L-tyrosine biosynthesis in Shouchella lehensis G1

Class: Amino-acid biosynthesis. Proteins placed by automatic annotation (unreviewed entries).

Sub-pathway: (4-hydroxyphenyl)pyruvate from prephenate (NAD(+) route)
Step 1 of 1: prephenate dehydrogenase (EC 1.3.1.12). Genes: BleG1_2019 (A0A060LWP1)
  prephenate + NAD(+) = 3-(4-hydroxyphenyl)pyruvate + CO2 + NADH [RHEA:13869]
